One subsystem of 2754045.3 (emmamglass/ProbioticsAndWomensHealth), a genome-scale metabolic model of Aeromicrobium phoceense: 24 reactions and 39 genes.
The model file names no subsystems; reactions are grouped by the subsystem or pathway that their identifiers have in BiGG, VMH, KEGG or MetaCyc, so a group may be only a fragment of its pathway.
The model names genes by KEGG entries, such as pace:A6070_07225. These are probably homologs, not this organism's own genes.

reaction | equation | compartment | EC | gene rule | PMID
R08774 | 2-Polyprenyl-6-methoxy-1,4-benzoquinone + S-Adenosyl-L-methionine <=> 2-Polyprenyl-3-methyl-6-methoxy-1,4-benzoquinone + S-Adenosyl-homocysteine + H+ | cytosol | 2.1.1.201 | pace:A6070_07225 or esj:SJ05684_b56260 or aer:AERYTH_03250 or lyk:FLP23_01550 or opr:Ocepr_0305 or bic:LMTR13_05175 or nsl:BOX37_08445 or ttl:TtJL18_1948 or hea:HL652_14995 or cfl:Cfla_3576 | -
S-Adenosyl-L-Methione:Demethylmenaquinone Methyltransferase | 2dmmq7 + S-Adenosyl-L-methionine <=> S-Adenosyl-homocysteine + H+ + mql7 | cytosol | 2.1.1.163 | pace:A6070_07225 or esj:SJ05684_b56260 or aer:AERYTH_03250 or lyk:FLP23_01550 or opr:Ocepr_0305 or bic:LMTR13_05175 or nsl:BOX37_08445 or ttl:TtJL18_1948 or hea:HL652_14995 or cfl:Cfla_3576 | -
S-adenosyl-L-methione:demethylmenaquinol methyltransferase | Demethylmenaquinol + S-Adenosyl-L-methionine <=> S-Adenosyl-homocysteine + H+ + Menaquinol | cytosol | 2.1.1.163 | pace:A6070_07225 or esj:SJ05684_b56260 or aer:AERYTH_03250 or lyk:FLP23_01550 or opr:Ocepr_0305 or bic:LMTR13_05175 or nsl:BOX37_08445 or ttl:TtJL18_1948 or hea:HL652_14995 or cfl:Cfla_3576 | -
R05614 | 2-Octaprenyl-3-methyl-5-hydroxy-6-methoxy-1,4-benzoquinone + S-Adenosyl-L-methionine <=> Ubiquinone-8 + S-Adenosyl-homocysteine + 3 H+ | cytosol | 2.1.1.64 | ccn:H924_05950 or iva:Isova_2392 or nsr:NS506_03665 or chn:A605_06570 or salj:SMD11_1604 or iva:Isova_2413 or aon:DEH84_12420 or jte:ASJ30_08460 | -
S-Adenosyl-L-Methionine:3-(All-Trans-Octaprenyl)Benzene-1,2-Diol 2-O-Methyltransferase | 2-Octaprenyl-6-hydroxyphenol + S-Adenosyl-L-methionine <=> 2-Octaprenyl-6-methoxyphenol + S-Adenosyl-homocysteine + H+ | cytosol | 2.1.1.222 | ccn:H924_05950 or iva:Isova_2392 or nsr:NS506_03665 or chn:A605_06570 or salj:SMD11_1604 or iva:Isova_2413 or aon:DEH84_12420 or jte:ASJ30_08460 | -
S-Adenosyl-L-Methionine:3-Polyprenylcatechol 1-O-Methyltransferase; | 3-Polyprenylcatechol + S-Adenosyl-L-methionine <=> 2-Polyprenyl-6-methoxyphenol + S-Adenosyl-homocysteine + H+ | cytosol | 2.1.1.-, 2.1.1.222 | ccn:H924_05950 or iva:Isova_2392 or nsr:NS506_03665 or chn:A605_06570 or salj:SMD11_1604 or iva:Isova_2413 or aon:DEH84_12420 or jte:ASJ30_08460 | -
R08781 | 2-Polyprenyl-3-methyl-5-hydroxy-6-methoxy-1,4-benzoquinone + S-Adenosyl-L-methionine <=> S-Adenosyl-homocysteine + Q | cytosol | 2.1.1.114, 2.1.1.64 | ccn:H924_05950 or iva:Isova_2392 or nsr:NS506_03665 or chn:A605_06570 or salj:SMD11_1604 or iva:Isova_2413 or aon:DEH84_12420 or jte:ASJ30_08460 | -
Nadh:Menaquinone Oxidoreductase | mql7 + NADH + H+ <=> Menaquinol + NAD | cytosol | 1.6.5.2 | dat:HRM2_16600 or pact:CA264_10595 or barb:AOA66_0603 or phh:AFB00_24240 | -
rxn03397_c | 2-Octaprenyl-6-methoxy-1,4-benzoquinone + S-Adenosyl-L-methionine => 2-Octaprenyl-3-methyl-6-methoxy-1,4-benzoquinone + S-Adenosyl-homocysteine + H+ | cytosol | 2.1.1.201 | pace:A6070_07225 or esj:SJ05684_b56260 or aer:AERYTH_03250 or lyk:FLP23_01550 or opr:Ocepr_0305 or bic:LMTR13_05175 or nsl:BOX37_08445 or ttl:TtJL18_1948 or hea:HL652_14995 or cfl:Cfla_3576 | -
(1R,6R)-6-hydroxy-2-succinylcyclohexa-2,4-diene-1-carboxylate hydrolyase (2-succinylbenzoate-forming) | SHCHC => H2O + Succinylbenzoate | cytosol | 4.2.1.113 | aez:C3E78_15640 | -
O-Succinylbenzoate:CoA ligase (AMP-forming) | Succinylbenzoate + ATP + CoA => Succinylbenzoyl-CoA + PPi + AMP + H+ | cytosol | 6.2.1.26 | aeb:C6I20_00905 | -
Naphthoate Synthase | H+ + Succinylbenzoyl-CoA <=> 1,4-Dihydroxy-2-naphthoyl-CoA + H2O | cytosol | 4.1.3.36 | muz:H4N58_02430 | -
1,4-dihydroxy-2-naphthoyl-CoA hydrolase | H2O + 1,4-Dihydroxy-2-naphthoyl-CoA => CoA + H+ + 1-4-Dihydroxy-2-naphthoate | cytosol | 3.1.2.28 | aer:AERYTH_16865 | -
rxn04673 | 1-4-Dihydroxy-2-naphthoate + Phytyl diphosphate => Demethylphylloquinone + CO2 + PPi + 2 H+ | cytosol | 2.5.1.- | kfl:Kfla_6313 | -
rxn04674 | Demethylphylloquinone + S-Adenosyl-L-methionine => Vitamin K1 + S-Adenosyl-homocysteine + H+ | cytosol | 2.1.1.163 | pace:A6070_07225 or esj:SJ05684_b56260 or aer:AERYTH_03250 or lyk:FLP23_01550 or opr:Ocepr_0305 or bic:LMTR13_05175 or nsl:BOX37_08445 or ttl:TtJL18_1948 or hea:HL652_14995 or cfl:Cfla_3576 | -
R08588 | Dehypoxanthine futalosine => Cyclic de-hypoxanthine futalosine + 2 H+ | cytosol | 1.21.-.- | tts:Ththe16_1102 | -
Tyrosine Transaminase | 2-Oxoglutarate + L-Tyrosine <=> L-Glutamate + p-hydroxyphenylpyruvate | cytosol | 2.6.1.1, 2.6.1.5, 2.6.1.57 | cku:UL82_00420 or aez:C3E78_07260 or aef:GEV26_17010 | -
4-Hydroxyphenylpyruvate-Dioxygenase-Rxn.E | p-hydroxyphenylpyruvate + O2 => CO2 + Homogentisate | cytosol | 1.13.11.27 | aef:GEV26_04380 | -
R07502 | 2,3-Dimethyl-5-phytylquinol => gamma-Tocopherol | cytosol | 5.5.1.24 | rhod:AOT96_18540 | -
S-adenosyl-L-methionine:gamma-tocopherol 5-O-methyltransferase | gamma-Tocopherol + S-Adenosyl-L-methionine => Vitamin E + S-Adenosyl-homocysteine + H+ | cytosol | 2.1.1.95 | rva:Rvan_2344 or ery:CP97_05405 or cai:Caci_3249 | -
R07503 | 2-Methyl-6-phytylquinol => delta-Tocopherol | cytosol | - | rhod:AOT96_18540 | -
RXN-2562 | delta-Tocopherol + S-Adenosyl-L-methionine => beta-Tocopherol + S-Adenosyl-homocysteine + H+ | cytosol | 2.1.1.95 | rva:Rvan_2344 or ery:CP97_05405 or cai:Caci_3249 | -
Menf | Chorismate <=> Isochorismate | cytosol | 5.4.4.2, 5.4.99.6 | xya:ET471_15555 or aeb:C6I20_00940 | -
Sephchc Synthase | Isochorismate + 2-Oxoglutarate + H+ => 2-Succinyl-5-enolpyruvyl-6-hydroxy-3-cyclohexene-1-carboxylate + CO2 | cytosol | 2.2.1.9 | aef:GEV26_15735 | -

Genes: dat:HRM2_16600, pact:CA264_10595, barb:AOA66_0603, phh:AFB00_24240, pace:A6070_07225, esj:SJ05684_b56260, aer:AERYTH_03250, lyk:FLP23_01550, opr:Ocepr_0305, bic:LMTR13_05175, nsl:BOX37_08445, ttl:TtJL18_1948, hea:HL652_14995, cfl:Cfla_3576, aeb:C6I20_00905, ccn:H924_05950, iva:Isova_2392, nsr:NS506_03665, chn:A605_06570, salj:SMD11_1604, iva:Isova_2413, aon:DEH84_12420, jte:ASJ30_08460, muz:H4N58_02430, aez:C3E78_15640, tts:Ththe16_1102, kfl:Kfla_6313, aef:GEV26_04380, rva:Rvan_2344, ery:CP97_05405, cai:Caci_3249, cku:UL82_00420, aez:C3E78_07260, aef:GEV26_17010, aef:GEV26_15735, rhod:AOT96_18540, xya:ET471_15555, aeb:C6I20_00940, aer:AERYTH_16865

Subsystem: Ubiquinone and other terpenoid-quinone biosynthesis